Siroheme biosynthesis in Pseudomonas wadenswilerensis

Class: Porphyrin-containing compound metabolism. Proteins placed by automatic annotation (unreviewed entries).

Sub-pathway: precorrin-2 from uroporphyrinogen III
Step 1 of 1: uroporphyrinogen-III C-methyltransferase (EC 2.1.1.107); precorrin-2 dehydrogenase (EC 1.3.1.76); sirohydrochlorin ferrochelatase (EC 4.99.1.4). Genes: cysG (CCOS864_03594, A0A380T1N5)
  uroporphyrinogen III + 2 S-adenosyl-L-methionine = precorrin-2 + 2 S-adenosyl-L-homocysteine + H(+) [RHEA:32459]
  precorrin-2 + NAD(+) = sirohydrochlorin + NADH + 2 H(+) [RHEA:15613]
  siroheme + 2 H(+) = sirohydrochlorin + Fe(2+) [RHEA:24360]

Not placed at a step:
Other members. Genes: cobA (CCOS864_01821, A0A380SYM0), cysG (CCOS864_03054, A0A380SZY3)
